Cytoskeleton organisation > actin and tubulin folding > Prefoldin co-chaperone complex > component PFD1
Lactuca sativa, MapMan bin assignment (PLAZA 5.0)

Identifier: 20.3.2.1
Parent bin: Cytoskeleton organisation > actin and tubulin folding > Prefoldin co-chaperone complex

Genes assigned to this bin (1):
- Lsat_1_v5_gn_5_80980
